EMBL GEMs Caenispirillum salinarum AK4: Tyrosine metabolism
Organism: Caenispirillum salinarum AK4
7 reactions and 3 genes.
The model file names no subsystems; reactions are grouped by the subsystem or pathway that their identifiers have in BiGG, VMH, KEGG or MetaCyc, so a group may be only a fragment of its pathway.

1. 4 Hydroxyphenylpyruvateoxygen oxidoreductase, EC 1.13.11.27
   3-(4-Hydroxyphenyl)pyruvate + O2 → CO2 + Homogentisate  (cytosol)

2. Homogentisateoxygen 1 2 oxidoreductase  decyclizing, EC 1.13.11.5
   O2 + Homogentisate → H+ + 4 Maleylacetoacetate  (cytosol)
   Genes: WP_009542670.1

3. Maleylacetoacetate isomerase, EC 5.2.1.2
   4 Maleylacetoacetate → 4 Fumarylacetoacetate  (cytosol)
   Genes: WP_009540129.1

4. Fumarylacetoacetase, EC 3.7.1.2
   H2O + 4 Fumarylacetoacetate → Acetoacetate + Fumarate + H+  (cytosol)

5. 4 carboxy 2 hydroxymuconate 6 semialdehyde dehydrogenase, EC 1.2.1.60
   H2O + NAD+ + 2-Hydroxy-5-carboxymethylmuconate-Semialdehyde → 2 H+ + NADH + 5-Carboxymethyl-2-hydroxymuconate  (cytosol)

6. 5 carboxymethyl 2 hydroxymuconate delta isomerase, EC 5.3.3.10
   5-Carboxymethyl-2-hydroxymuconate → 5-Carboxy-2-oxohept-3-enedioate  (cytosol)

7. 2-hydroxyhepta-2,4-diene-1,7-dioate isomerase
   2-Hydroxyhepta-2-4-dienedioate ⇌ 2-Oxohept-3-ene-1,7-dioate  (cytosol)
   Genes: WP_009542042.1